Nitrogen metabolism - Trichoderma atroviride
KEGG pathway tatv00910
Organism: Trichoderma atroviride (Eukaryotes > Fungi > Ascomycetes > Sordariomycetes)
Projected from a reference pathway through KEGG orthologs, so not all of it need apply to this organism.
Class: Metabolism > Energy metabolism

The biological process of the nitrogen cycle is a complex interplay among different microorganisms catalyzing different reactions, where nitrogen is found in various oxidation states ranging from +5 in nitrate to -3 in ammonia. The core nitrogen cycle involves four reduction pathways and two oxidation pathways. Nitrogen fixation is the process of reducing atmospheric molecular nitrogen to ammonia, a biologically useful reduced form incorporated into amino acids and other vital compounds. The ability of fixing atmospheric nitrogen by the nitrogenase enzyme complex is present in restricted prokaryotes (diazotrophs). The other reduction pathways are assimilatory nitrate reduction and dissimilatory nitrate reduction both for conversion to ammonia, and denitrification. Denitrification is a respiration in which nitrate or nitrite is reduced as a terminal electron acceptor under low oxygen or anoxic conditions, producing gaseous nitrogen compounds (N2, NO and N2O) to the atmosphere. The two oxidation pathways are nitrification and anaerobic ammonium oxidation (anammox). Nitrification is the oxidation of ammonia (NH3) with oxygen into nitrite followed by the oxidation of nitrite into nitrate. The first step is performed by ammonia-oxidizing microorganisms (e.g., Nitrosomonas and Nitrosococcus) and the second step by nitrite-oxidizing microorganisms (e.g., Nitrobacter). Anammox is a biochemical process of oxidizing ammonium (NH4+) into dinitrogen gas (N2) using nitrite as an electron acceptor. It occurs in the anammoxosome, a membrane bound compartment inside the cytoplasm, of anammox bacteria (e.g., Planctomycetes).

Assimilatory nitrate reduction, nitrate => ammonia (module M00531, complete in this genome)
1. Nitrate => Nitrite. Nitrite + NAD+ + H2O <=> Nitrate + NADH + H+ (R00794, EC 1.7.1.1, 1.7.1.2). Catalysed by nitrate reductase (NAD(P)H): TrAtP1_010554 (25780107). Alternatively: Nitrite + NADP+ + H2O <=> Nitrate + NADPH + H+ (R00796, EC 1.7.1.2, 1.7.1.3). Catalysed by nitrate reductase (NAD(P)H): TrAtP1_010554.
2. Nitrite => Ammonia. Ammonia + 3 NAD+ + 2 H2O <=> Nitrite + 3 NADH + 3 H+ (R00787, EC 1.7.1.4). Catalysed by nitrite reductase (NAD(P)H): TrAtP1_010555 (25778834). Alternatively: Ammonia + 3 NADP+ + 2 H2O <=> Nitrite + 3 NADPH + 3 H+ (R00789, EC 1.7.1.4). Catalysed by nitrite reductase (NAD(P)H): TrAtP1_010555.

Further reactions
* Ammonia => L-Glutamine. ATP + L-Glutamate + Ammonia <=> ADP + Orthophosphate + L-Glutamine (R00253, EC 6.3.1.2). Catalysed by glutamine synthetase: TrAtP1_012068 (25775015), TrAtP1_010367 (25781206).
* L-Glutamate <=> Ammonia. L-Glutamate + NAD+ + H2O <=> 2-Oxoglutarate + Ammonia + NADH + H+ (R00243, EC 1.4.1.2). Catalysed by glutamate dehydrogenase: TrAtP1_005457 (25777378).
* L-Glutamate <=> Ammonia. L-Glutamate + NADP+ + H2O <=> 2-Oxoglutarate + Ammonia + NADPH + H+ (R00248, EC 1.4.1.4). Catalysed by glutamate dehydrogenase (NADP+): TrAtP1_011186 (25780642).
* L-Glutamine => L-Glutamate. 2 L-Glutamate + NAD+ <=> L-Glutamine + 2-Oxoglutarate + NADH + H+ (R00093, EC 1.4.1.14). Catalysed by glutamate synthase (NADH): TrAtP1_005625 (25775645).
* CO2 => HCO3-. HCO3- + H+ <=> CO2 + H2O (R10092, EC 4.2.1.1). Catalysed by carbonic anhydrase: TrAtP1_009837 (25777320), TrAtP1_003031 (25781466), TrAtP1_009294 (25782528), TrAtP1_012017 (25782666), TrAtP1_012861 (25782721), TrAtP1_005243 (25784544), TrAtP1_010697 (25784955), TrAtP1_007694 (25785709), TrAtP1_008857 (25786057).
* HCO3- + Cyanate => Carbamate. Cyanate + H+ + HCO3- <=> CO2 + Carbamate (R03546, EC 4.2.1.104). Catalysed by cyanate lyase: TrAtP1_003606 (25778902).
* 2-Nitropropane => Nitrite. Ethylnitronate + Oxygen + Reduced FMN <=> Acetaldehyde + Nitrite + FMN + H2O (R00025, EC 1.13.12.16). Catalysed by nitronate monooxygenase: TrAtP1_006963 (25779234), TrAtP1_005034 (25780461), TrAtP1_002347 (25782818), TrAtP1_003257 (25784215).
* Formamide => Ammonia + Formate. Formamide + H2O <=> Formate + Ammonia (R00524, EC 3.5.1.49). Catalysed by formamidase: TrAtP1_003004 (25781463).
* Nitrile => Ammonia. Nitrile + 2 H2O <=> Carboxylate + Ammonia (R00540, EC 3.5.5.1). Catalysed by nitrilase: TrAtP1_009312 (25780606), TrAtP1_011739 (25782869), TrAtP1_002576 (25783973), TrAtP1_012113 (25784598), TrAtP1_010507 (25784645), TrAtP1_010350 (25784714), TrAtP1_012114 (25786328).
* Nitroalkane => Nitrite. Nitroalkane + H2O + Oxygen <=> Aldehyde + Nitrite + Hydrogen peroxide (R10388, EC 1.7.3.1). Catalysed by nitroalkane oxidase: TrAtP1_012672 (25784339).
* Nitroalkane => Nitrite. Nitroalkane + H2O + Oxygen <=> Ketone + Nitrite + Hydrogen peroxide (R10389, EC 1.7.3.1). Catalysed by nitroalkane oxidase: TrAtP1_012672.

Other genes on the map
* TrAtP1_010556 (25777778): MFS transporter, NNP family, nitrate/nitrite transporter [K02575]

Modules complete in this genome
* Assimilatory nitrate reduction, nitrate => ammonia (M00531)
